Lipoprotein biosynthesis (signal peptide cleavage) in Pararcticibacter amylolyticus

Class: Protein modification. Proteins placed by automatic annotation (unreviewed entries).

Other members. Genes: lspA (DDR33_17145, A0A2U2PDT9), lspA (DDR33_04675, A0A2U2PK77)
